A KEGG organism pathway
Organism: Artibeus jamaicensis (Jamaican fruit-eating bat) (Eukaryotes > Animals > Mammals > Chiroptera)
Derived from the reference map by orthology, which does not show that the pathway is active here.

[Reaction sequence 1]
1) Palmitoyl-CoA => 3-Dehydrosphinganine. Palmitoyl-CoA + L-Serine <=> 3-Dehydrosphinganine + CoA + CO2 (R01281, EC 2.3.1.50). Catalysed by serine palmitoyltransferase: SPTLC3 (119037206), SPTLC1 (119040718), SPTLC2 (119049300).
2) 3-Dehydrosphinganine => Sphinganine. Sphinganine + NADP+ <=> 3-Dehydrosphinganine + NADPH + H+ (R02978, EC 1.1.1.102). Catalysed by 3-dehydrosphinganine reductase: KDSR (119057570).
3) Sphinganine => Dihydroceramide. Acyl-CoA + Sphinganine <=> CoA + Dihydroceramide (R06517, EC 2.3.1.291, 2.3.1.297, 2.3.1.298, 2.3.1.299). Catalysed by sphingoid base N-stearoyltransferase: CERS1 (119046855); sphingoid base N-palmitoyltransferase: CERS5 (119042790), CERS6 (119045847); very-long-chain ceramide synthase: CERS2 (119034748), CERS4 (119059329); very-long-chain ceramide synthase / ultra-long-chain ceramide synthase: CERS3 (119049767).
4) Dihydroceramide => N-Acylsphingosine. Dihydroceramide + 2 Ferrocytochrome b5 + Oxygen + 2 H+ <=> N-Acylsphingosine + 2 Ferricytochrome b5 + 2 H2O (R06519, EC 1.14.19.17). Catalysed by sphingolipid 4-desaturase/C4-monooxygenase: DEGS2 (119037996), DEGS1 (119044429).
5) N-Acylsphingosine => Sphingosine. N-Acylsphingosine + H2O <=> Fatty acid + Sphingosine (R01494, EC 3.5.1.23). Catalysed by alkaline ceramidase: ACER2 (119039577), ACER1 (119063716); acid ceramidase: ASAH1 (119036836); neutral ceramidase: ASAH2 (119059999).

[Reaction sequence 2]
1) N-Acylsphingosine => Glucosylceramide. UDP-glucose + N-Acylsphingosine <=> UDP + Glucosylceramide (R01497, EC 2.4.1.80). Catalysed by ceramide glucosyltransferase: UGCG (119054666).
2) Glucosylceramide => Lactosylceramide. Glucosylceramide + UDP-alpha-D-galactose <=> Lactosylceramide + UDP (R03354, EC 2.4.1.274). Catalysed by beta-1,4-galactosyltransferase 6: B4GALT6 (119064067); beta-1,4-galactosyltransferase 5: B4GALT5 (119065211).

[Reaction sequence 3]
1) Sphingosine => Sphingosine 1-phosphate. Sphingosine + ATP <=> Sphingosine 1-phosphate + ADP (R01926, EC 2.7.1.91). Catalysed by sphingosine kinase: SPHK2 (119044423), SPHK1 (119058541).
2) Sphingosine 1-phosphate => Ethanolamine phosphate. Sphingosine 1-phosphate <=> Ethanolamine phosphate + Hexadecenal (R06516, EC 4.1.2.27). Catalysed by sphinganine-1-phosphate aldolase: SGPL1 (119038201), 119049495.

[Reaction sequence 4]
1) N-Acylsphingosine => Galactosylceramide. UDP-alpha-D-galactose + N-Acylsphingosine <=> UDP + Galactosylceramide (R01500, EC 2.4.1.47). Catalysed by ceramide galactosyltransferase: UGT8 (119037686).
2) Galactosylceramide => Sulfatide. 3'-Phosphoadenylyl sulfate + Galactosylceramide <=> Adenosine 3',5'-bisphosphate + Sulfatide (R04017, EC 2.8.2.11). Catalysed by galactosylceramide sulfotransferase: GAL3ST1 (119064930).
3) New starting compound: 1-Alkyl-2-acylglycerol => Galactosyl-1-alkyl-2-acylglycerol. 1-Alkyl-2-acylglycerol + UDP-alpha-D-galactose <=> Galactosyl-1-alkyl-2-acylglycerol + UDP (R10804, EC 2.4.1.47). Catalysed by ceramide galactosyltransferase: UGT8.
4) Galactosyl-1-alkyl-2-acylglycerol => Seminolipid. 3'-Phosphoadenylyl sulfate + Galactosyl-1-alkyl-2-acylglycerol <=> Adenosine 3',5'-bisphosphate + Seminolipid (R10805, EC 2.8.2.11). Catalysed by galactosylceramide sulfotransferase: GAL3ST1.

[Further reactions]
* Dihydroceramide => Sphinganine. Dihydroceramide + H2O <=> Fatty acid + Sphinganine (R06518, EC 3.5.1.23). Catalysed by dihydroceramidase: ACER3 (119043907); acid ceramidase: ASAH1; neutral ceramidase: ASAH2.
* Sphinganine => Sphinganine 1-phosphate. ATP + Sphinganine <=> ADP + Sphinganine 1-phosphate (R02976, EC 2.7.1.91). Catalysed by sphingosine kinase: SPHK2, SPHK1.
* Sphinganine 1-phosphate => Ethanolamine phosphate. Sphinganine 1-phosphate <=> Ethanolamine phosphate + Hexadecanal (R02464, EC 4.1.2.27). Catalysed by sphinganine-1-phosphate aldolase: SGPL1, 119049495.
* Sphinganine 1-phosphate => Sphinganine. Sphinganine 1-phosphate + H2O <=> Sphinganine + Orthophosphate (R06520, EC 3.1.3.4). Catalysed by phospholipid phosphatase: PLPP2 (119044622), PLPP1 (119049178), PLPP3 (119055711); sphingosine-1-phosphate phosphatase 1: SGPP1 (119034866); sphingosine-1-phosphate phosphotase 2: SGPP2 (119050966).
* Phytoceramide => Phytosphingosine. Phytoceramide + H2O <=> Fatty acid + Phytosphingosine (R06528, EC 3.5.1.23). Catalysed by acid ceramidase: ASAH1; neutral ceramidase: ASAH2.
* N-Acylsphingosine => Ceramide 1-phosphate. ATP + N-Acylsphingosine <=> ADP + Ceramide 1-phosphate (R01495, EC 2.7.1.138). Catalysed by ceramide kinase: CERK (119060378).
* Ceramide 1-phosphate => N-Acylsphingosine. Ceramide 1-phosphate + H2O <=> N-Acylsphingosine + Orthophosphate (R06522, EC 3.1.3.4). Catalysed by phospholipid phosphatase: PLPP2, PLPP1, PLPP3; sphingosine-1-phosphate phosphatase 1: SGPP1; sphingosine-1-phosphate phosphotase 2: SGPP2.
* Galactosylceramide => N-Acylsphingosine. Galactosylceramide + H2O <=> D-Galactose + N-Acylsphingosine (R03617, EC 3.2.1.46). Catalysed by galactosylceramidase: GALC (119037921).
* Sphingomyelin => N-Acylsphingosine. Sphingomyelin + H2O <=> N-Acylsphingosine + Choline phosphate (R02541, EC 3.1.4.12). Catalysed by sphingomyelin phosphodiesterase: SMPD1 (119041337); sphingomyelin phosphodiesterase 2: SMPD2 (119059425); sphingomyelin phosphodiesterase 3: SMPD3 (119061852); sphingomyelin phosphodiesterase 4: SMPD4 (119038905); ectonucleotide pyrophosphatase/phosphodiesterase family member 7: 119047987, ENPP7 (119058582).
* N-Acylsphingosine <=> Sphingomyelin. N-Acylsphingosine + Phosphatidylcholine <=> Sphingomyelin + 1,2-Diacyl-sn-glycerol (R08969, EC 2.7.8.27). Catalysed by sphingomyelin synthase / ceramide phosphoethanolamine synthase / phosphatidylethanolamine phospholipase C: SGMS2 (119035368), SGMS1 (119059997).
* N-Acylsphingosine => Ceramide phosphoethanolamine. Phosphatidylethanolamine + N-Acylsphingosine <=> Ceramide phosphoethanolamine + 1,2-Diacyl-sn-glycerol (R13541, EC 2.7.8.48). Catalysed by sphingomyelin synthase / ceramide phosphoethanolamine synthase / phosphatidylethanolamine phospholipase C: SGMS2, SGMS1; ceramide phosphoethanolamine synthase / phosphatidylethanolamine phospholipase C: SAMD8 (119038101).
* Digalactosylceramide => Galactosylceramide. Digalactosylceramide + H2O <=> Galactosylceramide + D-Galactose (R04019, EC 3.2.1.22). Catalysed by alpha-galactosidase: GLA (119038495).
* Sulfatide => Galactosylceramide. Sulfatide + H2O <=> Galactosylceramide + Sulfate (R04856, EC 3.1.6.8). Catalysed by arylsulfatase A: ARSA (119060538).
* Digalactosylceramide => Digalactosylceramide sulfate. 3'-Phosphoadenylyl sulfate + Digalactosylceramide <=> Adenosine 3',5'-bisphosphate + Digalactosylceramide sulfate (R05105, EC 2.8.2.11). Catalysed by galactosylceramide sulfotransferase: GAL3ST1.
* Sphingosine => N-Acylsphingosine. Acyl-CoA + Sphingosine <=> CoA + N-Acylsphingosine (R01496, EC 2.3.1.291, 2.3.1.297, 2.3.1.298, 2.3.1.299). Catalysed by sphingoid base N-stearoyltransferase: CERS1; sphingoid base N-palmitoyltransferase: CERS5, CERS6; very-long-chain ceramide synthase: CERS2, CERS4; very-long-chain ceramide synthase / ultra-long-chain ceramide synthase: CERS3.
* Sphingosine => Psychosine. UDP-alpha-D-galactose + Sphingosine <=> UDP + Psychosine (R01928, EC 2.4.1.47). Catalysed by ceramide galactosyltransferase: UGT8.
* Psychosine => Sphingosine. Psychosine + H2O <=> D-Galactose + Sphingosine (R13179, EC 3.2.1.46). Catalysed by galactosylceramidase: GALC.
* Glucosylceramide => N-Acylsphingosine. Glucosylceramide + H2O <=> D-Glucose + N-Acylsphingosine (R01498, EC 3.2.1.45). Catalysed by glucosylceramidase: GBA1 (119039806); non-lysosomal glucosylceramidase: GBA2 (119048740).
* Lactosylceramide => Glucosylceramide. Lactosylceramide + H2O <=> Glucosylceramide + D-Galactose (R03355, EC 3.2.1.23). Catalysed by beta-galactosidase: GLB1 (119051499).
* Lactosylceramide => Lactosylceramide sulfate. 3'-Phosphoadenylyl sulfate + Lactosylceramide <=> Adenosine 3',5'-bisphosphate + Lactosylceramide sulfate (R12960, EC 2.8.2.11). Catalysed by galactosylceramide sulfotransferase: GAL3ST1.
* Lactosylceramide sulfate => Lactosylceramide. Lactosylceramide sulfate + H2O <=> Lactosylceramide + Sulfate (R12961, EC 3.1.6.8). Catalysed by arylsulfatase A: ARSA.
* Lactosylceramide sulfate => Gangliotriaosylceramide-II3 sulfate. UDP-N-acetyl-D-galactosamine + Lactosylceramide sulfate <=> UDP + Gangliotriaosylceramide-II3 sulfate (R12962, EC 2.4.1.92). Catalysed by (N-Acetylneuraminyl)-galactosylglucosylceramide N-acetylgalactosaminyltransferase: B4GALNT1 (119035675).
* Gangliotriaosylceramide-II3 sulfate => Lactosylceramide sulfate. Gangliotriaosylceramide-II3 sulfate + H2O <=> Lactosylceramide sulfate + N-Acetyl-D-galactosamine (R12963, EC 3.2.1.52). Catalysed by hexosaminidase: HEXA (119043304), HEXB (128626962).
* Sphingosine 1-phosphate => Sphingosine. Sphingosine 1-phosphate + H2O <=> Sphingosine + Orthophosphate (R06521, EC 3.1.3.4). Catalysed by phospholipid phosphatase: PLPP2, PLPP1, PLPP3; sphingosine-1-phosphate phosphatase 1: SGPP1; sphingosine-1-phosphate phosphotase 2: SGPP2.
* GM4 => Galactosylceramide. Galactosylceramide + N-Acetylneuraminate <=> GM4 + H2O (R04018, EC 3.2.1.18). Catalysed by sialidase-1: NEU1 (119053722); sialidase-2/3/4: NEU2 (119048327), NEU3 (119051733), NEU4 (119060946).
* Globoside => alpha-D-Galactosyl-(1->4)-beta-D-galactosyl-(1->4)-beta-D-glucosyl-(1<->1)-ceramide. alpha-D-Galactosyl-(1->4)-beta-D-galactosyl-(1->4)-beta-D-glucosyl-(1<->1)-ceramide + N-Acetyl-D-galactosamine <=> Globoside + H2O (R04184, EC 3.2.1.52). Catalysed by hexosaminidase: HEXA, HEXB.
* alpha-D-Galactosyl-(1->4)-beta-D-galactosyl-(1->4)-beta-D-glucosyl-(1<->1)-ceramide => Lactosylceramide. alpha-D-Galactosyl-(1->4)-beta-D-galactosyl-(1->4)-beta-D-glucosyl-(1<->1)-ceramide + H2O <=> D-Galactose + Lactosylceramide (R03618, EC 3.2.1.22). Catalysed by alpha-galactosidase: GLA.
* D-Galactosyl-N-acetyl-D-galactosaminyl-(N-acetylneuraminyl)-D-galactosyl-D-glucosylceramide => N-Acetyl-D-galactosaminyl-(N-acetylneuraminyl)-D-galactosyl-D-glucosylceramide. D-Galactosyl-N-acetyl-D-galactosaminyl-(N-acetylneuraminyl)-D-galactosyl-D-glucosylceramide + H2O <=> N-Acetyl-D-galactosaminyl-(N-acetylneuraminyl)-D-galactosyl-D-glucosylceramide + D-Galactose (R04633, EC 3.2.1.23). Catalysed by beta-galactosidase: GLB1.
* N-Acetyl-D-galactosaminyl-(N-acetylneuraminyl)-D-galactosyl-D-glucosylceramide => GM3. N-Acetyl-D-galactosaminyl-(N-acetylneuraminyl)-D-galactosyl-D-glucosylceramide + H2O <=> GM3 + N-Acetyl-D-galactosamine (R04586, EC 3.2.1.52). Catalysed by hexosaminidase: HEXA, HEXB.
* GM3 => Lactosylceramide. Lactosylceramide + N-Acetylneuraminate <=> GM3 + H2O (R03491, EC 3.2.1.18). Catalysed by sialidase-1: NEU1; sialidase-2/3/4: NEU2, NEU3, NEU4.
* GA1 => GA2. GA1 + H2O <=> GA2 + D-Galactose (R05112, EC 3.2.1.23). Catalysed by beta-galactosidase: GLB1.
* GA2 => Lactosylceramide. GA2 + H2O <=> Lactosylceramide + N-Acetyl-D-galactosamine (R03492, EC 3.2.1.52). Catalysed by hexosaminidase: HEXA, HEXB.
* D-Glucosylsphingosine => Sphingosine. D-Glucosylsphingosine + H2O <=> D-Glucose + Sphingosine (R13178, EC 3.2.1.45). Catalysed by glucosylceramidase: GBA1; non-lysosomal glucosylceramidase: GBA2.

[Other genes on the map]
* PSAPL1 (119035461): saposin [K12382]
* PSAP (119038095): saposin [K12382]
* GM2A (119057961): ganglioside GM2 activator [K12383]

The pathway described above: Sphingolipid metabolism - Artibeus jamaicensis (Jamaican fruit-eating bat)
KEGG pathway ajm00600
Class: Metabolism > Lipid metabolism

[Modules complete in this genome]
* Lactosylceramide biosynthesis (M00066)
* Sphingosine biosynthesis (M00099)
* Sphingosine degradation (M00100)
* Sulfoglycolipids biosynthesis, ceramide/1-alkyl-2-acylglycerol => sulfatide/seminolipid (M00067)
* Ceramide biosynthesis (M00094)
